Organism: Ligilactobacillus pobuzihii. Proteins placed by automatic annotation (unreviewed entries).

Sub-pathway: D-glyceraldehyde 3-phosphate and glycerone phosphate from D-tagatose 6-phosphate
Step 1 of 2: tagatose-6-phosphate kinase (EC 2.7.1.144). Genes: rbsK (IV66_GL001574, A0A0R2LDQ6), IV66_GL001963 (A0A0R2LF53), IV66_GL002158 (A0A0R2LMZ6), IV66_GL001736 (A0A0R2LR70)
  D-tagatofuranose 6-phosphate + ATP = D-tagatofuranose 1,6-bisphosphate + ADP + H(+) [RHEA:12420]
Step 2 of 2: tagatose-bisphosphate aldolase (EC 4.1.2.40). Genes: lacD (IV66_GL000296, A0A0R2L826), lacD (IV66_GL001630, A0A0R2LGI7)
  D-tagatofuranose 1,6-bisphosphate = D-glyceraldehyde 3-phosphate + dihydroxyacetone phosphate [RHEA:22948]

Pathway: D-tagatose 6-phosphate degradation (carbohydrate metabolism) in Ligilactobacillus pobuzihii.
